Lipid metabolism > glycerolipid biosynthesis > phosphatidate > endoplasmic reticulum phosphatidate biosynthesis > NAD-dependent glycerol-3-phosphate dehydrogenase
Ananas comosus, MapMan bin assignment (PLAZA 5.0)

Identifier: 5.2.1.2.1
Parent bin: Lipid metabolism > glycerolipid biosynthesis > phosphatidate > endoplasmic reticulum phosphatidate biosynthesis

Genes assigned to this bin (2):
- LOC109720741 (probable glycerol-3-phosphate dehydrogenase [NAD(+)] 1, cytosolic)
- Aco007248
